Organism: Oryza sativa Indica Group. Proteins placed by automatic annotation (unreviewed entries).

Sub-pathway: D-glucuronate from myo-inositol
Step 1 of 1: inositol oxygenase (EC 1.13.99.1). Genes: OsI_23379 (A2YE34)
  myo-inositol + O2 = D-glucuronate + H2O + H(+) [RHEA:23696]

Pathway: myo-inositol degradation into D-glucuronate (polyol metabolism) in Oryza sativa Indica Group.
